Organism: Solanum lycopersicum
Source: MapMan bin assignment (MapMan store resource 539)

Genes assigned to this bin (37):
LOC101243841, LOC101244403, LOC101244445, LOC101244876, LOC101245289, LOC101247183, LOC101248144, LOC101248399, LOC101248949, LOC101249812, LOC101253786, LOC101253976, LOC101254859, LOC101255095, LOC101255692, LOC101256837, LOC101258938, LOC101259919, LOC101260355, LOC101261960, LOC101262152, LOC101263175, LOC101264841, LOC101266380, LOC101267944,
LOC101268651, RFP1, Solyc01g006040, Solyc01g109340, Solyc05g012560, Solyc06g076050, Solyc06g084360, Solyc07g063200, Solyc09g010690, Solyc10g006960, Solyc10g008410, Solyc11g066020

MapMan bin: Protein homeostasis > ubiquitin-proteasome system > ubiquitin-fold protein conjugation > ubiquitin conjugation (ubiquitylation) > ubiquitin-ligase E3 activities > RING-domain E3 ligase activities > RING-HC-class E3 ligase
Identifier: 19.2.2.1.4.3.2
Parent bin: Protein homeostasis > ubiquitin-proteasome system > ubiquitin-fold protein conjugation > ubiquitin conjugation (ubiquitylation) > ubiquitin-ligase E3 activities > RING-domain E3 ligase activities
